RNA biosynthesis > transcriptional regulation > bZIP  transcription factor superfamily > transcription factor (DOG)
Beta vulgaris, MapMan bin assignment (PLAZA 5.0)

Identifier: 15.5.4.2
Parent bin: RNA biosynthesis > transcriptional regulation > bZIP  transcription factor superfamily

Genes assigned to this bin (5):
EL10Ac8g20585, EL10Ac4g09671, EL10Ac5g12546, EL10Ac4g09670, EL10Ac1g02303
